MapMan bin: Protein modification > phosphorylation > CMGC protein kinase superfamily > protein kinase (CLK/LAMMER)
Species: Oryza brachyantha
Database: MapMan bin assignment (PLAZA 5.0)
Identifier: 18.4.3.2
Parent bin: Protein modification > phosphorylation > CMGC protein kinase superfamily

Genes assigned to this bin (3):
- OB01G30840
- LOC102716794 (serine/threonine-protein kinase AFC1)
- LOC102716639 (serine/threonine-protein kinase AFC2-like)
